Organism: Natronoglycomyces albus. Proteins placed by automatic annotation (unreviewed entries).

Member: pyridoxal 5'-phosphate synthase (glutamine hydrolyzing) (EC 4.3.3.6). Genes: pdxS (JQS30_09325, A0A895XFC3)
  aldehydo-D-ribose 5-phosphate + D-glyceraldehyde 3-phosphate + L-glutamine = pyridoxal 5'-phosphate + L-glutamate + phosphate + 3 H2O + H(+) [RHEA:31507]
Member: pyridoxal 5'-phosphate synthase (glutamine hydrolyzing) (EC 4.3.3.6); glutaminase (EC 3.5.1.2). Genes: pdxT (JQS30_09275, A0A895XFB2)
  aldehydo-D-ribose 5-phosphate + D-glyceraldehyde 3-phosphate + L-glutamine = pyridoxal 5'-phosphate + L-glutamate + phosphate + 3 H2O + H(+) [RHEA:31507]
  L-glutamine + H2O = L-glutamate + NH4(+) [RHEA:15889]

Pathway: pyridoxal 5'-phosphate biosynthesis (cofactor biosynthesis) in Natronoglycomyces albus.
